Organism: Celeribacter baekdonensis B30. Proteins placed by automatic annotation (unreviewed entries).

Member: 3-hydroxyacyl-CoA dehydrogenase (EC 1.1.1.35). Genes: B30_20990 (K2IBJ8), B30_15511 (K2II38), B30_17240 (K2JUC1)
  a (3S)-3-hydroxyacyl-CoA + NAD(+) = a 3-oxoacyl-CoA + NADH + H(+) [RHEA:22432]
Other members. Genes: B30_05362 (K2K7Y6)

Pathway: fatty acid beta-oxidation (lipid metabolism) in Celeribacter baekdonensis B30.
